Organism: Mus musculus (translated from human by orthology)

Regulation collected from pathway and interaction resources:
F2 (Prothrombin) activates [this gene product] [HINT, InnateDB, Wang; PMID 16533041, 16962697, 21757718]
Mmp13 (Collagenase 3) inhibits [this gene product] [SIGNOR; PMID 10930399]
Mmp14 (Matrix metalloproteinase-14) inhibits [this gene product] [SIGNOR; PMID 10930399]
Signalling regulators without a cited paper, each activates [this gene product]: Nr3c1 [Wang]
Maz induces transcription of [this gene product] [ExTRI, GEREDB, NTNU.Curated; PMID 10975860]
Sin3a (Paired amphipathic helix protein Sin3a) represses transcription of [this gene product] [GOA; PMID 22783022]
Transcription factors without a cited paper, each induces transcription of [this gene product]: Sp1 [TFactS]
Binding partners, no direction known: F13a1 [HPRD, SPIKE; PMID 10828988, 8905624, 16189514]; Fga [HINT, HPRD, Lit-BM-17, SPIKE, Wang; PMID 10074346, 12356313, 12501189, 14992584, 14992585, 16533041, 16689770, 17115691, 17411074, 17688324, 18642883, 19075185, 19296670, 19588915, 19650644, 21475196, 9333233, 9628725, 17145710]; Fgb [HINT, HPRD, Wang; PMID 10074346, 12356313, 12501189, 14992584, 14992585, 16533041, 16689770, 17115691, 17411074, 17688324, 18642883, 19075185, 19296670, 19588915, 19650644, 21475196, 9333233, 9628725]; [this gene product] [BioGRID, HINT, HPRD, Lit-BM-17; PMID 12501189, 9333233, 10074346, 12356313, 14992584, 14992585, 16533041, 17115691, 17688324, 19075185, 19296670, 19588915, 9016719, 9628725]; Icam1 [HPRD, SPIKE; PMID 7822297, 16189514]; Serpina5 [HPRD, SPIKE; PMID 8384496, 16189514]

Target: Fgg
Identifier: Q8VCM7
Protein name: Fibrinogen gamma chain